Pathway: Glutathione metabolism - Helicobacter pylori 26695
KEGG pathway hpy00480
Organism: Helicobacter pylori 26695 (Prokaryotes > Bacteria > Campylobacterota > Helicobacter)
Derived from the reference map by orthology, which does not show that the pathway is active here.
Class: Metabolism > Metabolism of other amino acids

## Reactions
  Glutathione => Cys-Gly + L-Glutamate. Glutathione + H2O <=> Cys-Gly + L-Glutamate (R00494, EC 3.4.19.13). Catalysed by gamma-glutamyltranspeptidase / glutathione hydrolase: HP_1118.
  Cys-Gly => Glycine + L-Cysteine. Cys-Gly + H2O <=> L-Cysteine + Glycine (R00899, EC 3.4.11.1). Catalysed by leucyl aminopeptidase: HP_0570.
  Glutathione + L-Amino acid => (5-L-Glutamyl)-L-amino acid + Cys-Gly. Glutathione + L-Amino acid <=> Cys-Gly + (5-L-Glutamyl)-L-amino acid (R01262, EC 2.3.2.2). Catalysed by gamma-glutamyltranspeptidase / glutathione hydrolase: HP_1118.
  R-S-Glutathione => R-S-Cysteinylglycine + L-Glutamate. R-S-Glutathione + H2O <=> R-S-Cysteinylglycine + L-Glutamate (R03916, EC 2.3.2.2). Catalysed by gamma-glutamyltranspeptidase / glutathione hydrolase: HP_1118.
  R-S-Cysteinylglycine => S-Substituted L-cysteine + Glycine. R-S-Cysteinylglycine + H2O <=> S-Substituted L-cysteine + Glycine (R04951, EC 3.4.11.1). Catalysed by leucyl aminopeptidase: HP_0570.
  NADP+ => NADPH. Isocitrate + NADP+ <=> 2-Oxoglutarate + CO2 + NADPH + H+ (R00267, EC 1.1.1.42). Catalysed by isocitrate dehydrogenase: HP_0027.
  NADP+ => NADPH. beta-D-Glucose 6-phosphate + NADP+ <=> D-Glucono-1,5-lactone 6-phosphate + NADPH + H+ (R02736, EC 1.1.1.363, 1.1.1.49). Catalysed by glucose-6-phosphate 1-dehydrogenase: HP_1101.
  Putrescine => Spermidine. S-Adenosylmethioninamine + Putrescine <=> 5'-Methylthioadenosine + Spermidine (R01920, EC 2.5.1.16). Catalysed by spermidine synthase: HP_0832.
  Cadaverine => Aminopropylcadaverine. S-Adenosylmethioninamine + Cadaverine <=> 5'-Methylthioadenosine + Aminopropylcadaverine (R08359, EC 2.5.1.16). Catalysed by spermidine synthase: HP_0832.
